Organism: Saccharum spontaneum
Source: MapMan bin assignment (PLAZA 5.0)

Synthase (23):
Sspon.02G0005540-1A Sspon.02G0005540-1T Sspon.02G0005540-2B Sspon.02G0005540-3C Sspon.02G0005550-1A Sspon.02G0005560-1A Sspon.02G0005560-2B Sspon.02G0005600-1A Sspon.02G0005600-2D Sspon.02G0005610-1A Sspon.02G0005610-1P Sspon.02G0005610-1T Sspon.02G0005610-2B Sspon.02G0005610-3C Sspon.02G0035110-1B Sspon.02G0035170-1B Sspon.02G0035170-1P Sspon.02G0035170-2D Sspon.02G0035170-2P Sspon.06G0010820-1A Sspon.06G0010820-2B Sspon.06G0010820-3C Sspon.06G0010820-4D

Synthase (6):
Sspon.05G0025820-1B, Sspon.05G0025810-1B, Sspon.05G0011400-2B, Sspon.04G0006490-1A, Sspon.05G0011450-2C, Sspon.05G0011400-3C

MapMan bin: Cell wall organisation > hemicellulose > mixed-linked glucan
Identifier: 21.2.4
Parent bin: Cell wall organisation > hemicellulose
Child terms with annotated genes: Cell wall organisation > hemicellulose > mixed-linked glucan > D-glucan synthase (CSLF) (23); Cell wall organisation > hemicellulose > mixed-linked glucan > D-glucan synthase (CSLH) (6)
